A KEGG organism pathway
Organism: Candidatus Kinetoplastidibacterium crithidiae TCC036E (Prokaryotes > Bacteria > Betaproteobacteria > Kinetoplastidibacterium)
Genes are placed on KEGG's reference pathway by orthology. The organism may not use every step.

[Reaction sequence 1 (genes listed for only part of it)]
1. 5-Phospho-alpha-D-ribose 1-diphosphate <=> 1-(5-Phospho-D-ribosyl)-ATP. 1-(5-Phospho-D-ribosyl)-ATP + Diphosphate <=> ATP + 5-Phospho-alpha-D-ribose 1-diphosphate (R01071, EC 2.4.2.17). Catalysed by ATP phosphoribosyltransferase: CDEE_0238; ATP phosphoribosyltransferase regulatory subunit: CDEE_0659.
2. 1-(5-Phospho-D-ribosyl)-ATP => Phosphoribosyl-AMP. 1-(5-Phospho-D-ribosyl)-ATP + H2O <=> Phosphoribosyl-AMP + Diphosphate (R04035, EC 3.6.1.31). Catalysed by phosphoribosyl-ATP pyrophosphohydrolase: CDEE_0228.
3. Phosphoribosyl-AMP => 5-(5-Phospho-D-ribosylaminoformimino)-1-(5-phosphoribosyl)-imidazole-4-carboxamide. Phosphoribosyl-AMP + H2O <=> 5-(5-Phospho-D-ribosylaminoformimino)-1-(5-phosphoribosyl)-imidazole-4-carboxamide (R04037, EC 3.5.4.19). Catalysed by phosphoribosyl-AMP cyclohydrolase: CDEE_0229.
4. 5-(5-Phospho-D-ribosylaminoformimino)-1-(5-phosphoribosyl)-imidazole-4-carboxamide <=> N-(5'-Phospho-D-1'-ribulosylformimino)-5-amino-1-(5''-phospho-D-ribosyl)-4-imidazolecarboxamide (R04640, EC 5.3.1.16). Catalysed by phosphoribosylformimino-5-aminoimidazole carboxamide ribotide isomerase: CDEE_0231.
5. N-(5'-Phospho-D-1'-ribulosylformimino)-5-amino-1-(5''-phospho-D-ribosyl)-4-imidazolecarboxamide => D-erythro-1-(Imidazol-4-yl)glycerol 3-phosphate. N-(5'-Phospho-D-1'-ribulosylformimino)-5-amino-1-(5''-phospho-D-ribosyl)-4-imidazolecarboxamide + L-Glutamine <=> D-erythro-1-(Imidazol-4-yl)glycerol 3-phosphate + 1-(5'-Phosphoribosyl)-5-amino-4-imidazolecarboxamide + L-Glutamate (R04558, EC 4.3.2.10). Catalysed by imidazole glycerol-phosphate synthase subunit HisF: CDEE_0230; imidazole glycerol-phosphate synthase subunit HisH: CDEE_0233.
6. D-erythro-1-(Imidazol-4-yl)glycerol 3-phosphate => 3-(Imidazol-4-yl)-2-oxopropyl phosphate. D-erythro-1-(Imidazol-4-yl)glycerol 3-phosphate <=> 3-(Imidazol-4-yl)-2-oxopropyl phosphate + H2O (R03457, EC 4.2.1.19). Catalysed by imidazoleglycerol-phosphate dehydratase: CDEE_0234.
7. 3-(Imidazol-4-yl)-2-oxopropyl phosphate <=> L-Histidinol phosphate. L-Histidinol phosphate + 2-Oxoglutarate <=> 3-(Imidazol-4-yl)-2-oxopropyl phosphate + L-Glutamate (R03243, EC 2.6.1.9). Catalysed by histidinol-phosphate aminotransferase: CDEE_0235, CDEE_0714.
8. L-Histidinol phosphate => L-Histidinol. Reaction R03013. No gene is listed for this step.
9. L-Histidinol => L-Histidinal. L-Histidinol + NAD+ <=> L-Histidinal + NADH + H+ (R03012, EC 1.1.1.23). Catalysed by histidinol dehydrogenase: CDEE_0237.
10. L-Histidinal => L-Histidine. L-Histidinal + H2O + NAD+ <=> L-Histidine + NADH + H+ (R01163, EC 1.1.1.23). Catalysed by histidinol dehydrogenase: CDEE_0237.

Name of this pathway: Histidine metabolism - Candidatus Kinetoplastidibacterium crithidiae TCC036E
KEGG pathway kct00340
Class: Metabolism > Amino acid metabolism

[Modules complete in this genome]
* Histidine biosynthesis, PRPP => histidine (M00026)
